Chorismate biosynthesis in Tenebrionibacter intestinalis

Class: Metabolic intermediate biosynthesis. Proteins placed by automatic annotation (unreviewed entries).

Sub-pathway: chorismate from D-erythrose 4-phosphate and phosphoenolpyruvate
Step 1 of 7: 3-deoxy-7-phosphoheptulonate synthase (EC 2.5.1.54). Genes: aroF (JJB97_14040, A0A8K0V8W2), aroG (JJB97_04020, A0A8K0XVS7), JJB97_02665 (A0A8K0XWH9)
  D-erythrose 4-phosphate + phosphoenolpyruvate + H2O = 7-phospho-2-dehydro-3-deoxy-D-arabino-heptonate + phosphate [RHEA:14717]
Step 2 of 7: 3-dehydroquinate synthase (EC 4.2.3.4). Genes: aroB (JJB97_12230, A0A8K0V2V5)
  7-phospho-2-dehydro-3-deoxy-D-arabino-heptonate = 3-dehydroquinate + phosphate [RHEA:21968]
Step 3 of 7: 3-dehydroquinate dehydratase (EC 4.2.1.10). Genes: aroQ (JJB97_08555, A0A8K0XWH4)
  3-dehydroquinate = 3-dehydroshikimate + H2O [RHEA:21096]
Step 4 of 7: shikimate dehydrogenase (NADP(+)) (EC 1.1.1.25). Genes: aroE (JJB97_16845, A0A8K0V4J4)
  shikimate + NADP(+) = 3-dehydroshikimate + NADPH + H(+) [RHEA:17737]
Step 5 of 7: shikimate kinase (EC 2.7.1.71). Genes: aroL (JJB97_10810, A0A8K0V2H1), aroK (JJB97_12235, A0A8K0V2X5)
  shikimate + ATP = 3-phosphoshikimate + ADP + H(+) [RHEA:13121]
Step 6 of 7: 3-phosphoshikimate 1-carboxyvinyltransferase (EC 2.5.1.19). Genes: aroA (JJB97_05315, A0A8K0V0S3)
  3-phosphoshikimate + phosphoenolpyruvate = 5-O-(1-carboxyvinyl)-3-phosphoshikimate + phosphate [RHEA:21256]
Step 7 of 7: chorismate synthase (EC 4.2.3.5). Genes: aroC (JJB97_11290, A0A8K0V7Y2)
  5-O-(1-carboxyvinyl)-3-phosphoshikimate = chorismate + phosphate [RHEA:21020]
